Phospholipid biosynthesis in Dichelobacter nodosus VCS1703A

Genome GCF_000015345.1 (Gammaproteobacteria); 5 of 8 orthologous groups present.

- PlsC, 1-acyl-sn-glycerol-3-phosphate acyltransferase (COG0204; EC 2.3.1.51): DNO_RS00015 (WP_011927764.1, 619 aa), DNO_RS01090 (WP_011927971.1, 264 aa), DNO_RS05210 (WP_012031365.1, 246 aa)
- CdsA, CDP-diglyceride synthetase (COG0575; EC 2.7.7.41): DNO_RS03515 (WP_012031050.1, 277 aa)
- Psd, Phosphatidylserine decarboxylase (COG0688; EC 4.1.1.65): DNO_RS05430 (WP_012031405.1, 277 aa)
- PgsA, Phosphatidylglycerophosphate synthase (COG0558; EC 2.7.8.5): DNO_RS01485 (WP_228369817.1, 182 aa)
- PgpA, Phosphatidylglycerophosphatase A (COG1267; EC 3.1.3.27): DNO_RS03260 (WP_012031001.1, 167 aa)
Not found in this genome: PlsB (COG2937), Cls (COG1502), PgpB (COG0671)
